One subsystem of AGORA2 Alistipes provencensis DSM 102308, a genome-scale metabolic model of Alistipes provencensis DSM 102308, version 2.01: 7 reactions and 5 genes.

- Acetyl-CoA + ATP + Bicarbonate => ADP + proton + Malonyl-CoA + hydrogenphosphate in the cytosol. Acetyl Coenzyme A Carboxylase (EC 6.4.1.2), no gene assigned. Rhea 11311; KEGG R00742; MetaNetX MNXR95219.
- acyl carrier protein + Malonyl-CoA <=> Coenzyme A + Malonyl-[acyl-carrier protein] in the cytosol. Malonyl Coenzyme A-Acp Transacylase (EC 2.3.1.85), encoded by BN5935_RS09345 or (BN5935_RS15405 or BN5935_RS05835 or BN5935_RS00695). MetaNetX MNXR35619.
- Dodecanoyl-ACP (n-C12:0ACP) + Water <=> acyl carrier protein + laurate + proton in the cytosol. Fatty-Acyl-Acp Hydrolase (EC 3.1.2.14), encoded by BN5935_RS10220. MetaNetX MNXR36855.
- acyl carrier protein + Acetyl-CoA <=> Acetyl-ACP + Coenzyme A in the cytosol. Acetyl Coenzyme A Acp Transacylase (EC 2.3.1.38), encoded by BN5935_RS00695 or BN5935_RS05835 or BN5935_RS15405. MetaNetX MNXR35617.
- Water + Palmitoyl-ACP (n-C16:0ACP) <=> acyl carrier protein + proton + Hexadecanoate (n-C16:0) in the cytosol. Fatty-Acyl-Acp Hydrolase (EC 3.1.2.14), encoded by BN5935_RS10220.
- Decanoyl-ACP (n-C10:0ACP) + Water <=> acyl carrier protein + caprate + proton in the cytosol. fatty-acyl-ACP hydrolase, encoded by BN5935_RS10220.
- Water + Octanoyl-ACP (n-C8:0ACP) => acyl carrier protein + proton + octanoate (n-C8:0) in the cytosol. fatty-acyl-ACP hydrolase (EC 3.1.2.21), encoded by BN5935_RS10220. MetaNetX MNXR82687.

Genes: BN5935_RS00695, BN5935_RS05835, BN5935_RS15405, BN5935_RS10220, BN5935_RS09345

Subsystem: Fatty acid oxidation